Organism: Populus trichocarpa
Source: MapMan bin assignment (PLAZA 5.0)

Genes assigned to this bin (5):
- LOC18099385 (DELLA protein GAI)
- LOC7482891 (DELLA protein GAIP-B)
- LOC7475521 (DELLA protein GAIP)
- LOC7493546 (DELLA protein GAI)
- LOC7495805 (GRAS family protein RAM1)

MapMan bin: Phytohormone action > gibberellin > perception and signal transduction > signal transducer (DELLA)
Identifier: 11.6.2.2
Parent bin: Phytohormone action > gibberellin > perception and signal transduction
